NADH dehydrogenase in Oscillatoria nigro-viridis PCC 7112

Genome GCF_000317475.1 (Cyanobacteriota); 14 of 15 orthologous groups present.

- NuoB, NADH:ubiquinone oxidoreductase 20 kD subunit (chain B) or related Fe-S oxidoreductase (COG0377; EC 7.1.1.2): OSC7112_RS15815 (WP_015176847.1, 241 aa)
- NuoD, NADH:ubiquinone oxidoreductase 49 kD subunit (chain D) (COG0649; EC 7.1.1.2): OSC7112_RS16850 (WP_015177031.1, 394 aa)
- NuoK, NADH:ubiquinone oxidoreductase subunit 11 or 4L (chain K) (COG0713; EC 7.1.1.2): OSC7112_RS07475 (WP_199292736.1, 101 aa)
- NuoA, NADH:ubiquinone oxidoreductase subunit 3 (chain A) (COG0838; EC 7.1.1.2): OSC7112_RS15820 (WP_006635500.1, 120 aa)
- NuoJ, NADH:ubiquinone oxidoreductase subunit 6 (chain J) (COG0839; EC 7.1.1.2): OSC7112_RS07480 (WP_015175338.1, 207 aa)
- NuoC, NADH:ubiquinone oxidoreductase 27 kD subunit (chain C) (COG0852; EC 7.1.1.2): OSC7112_RS15810 (WP_006635498.1, 167 aa)
- NuoH, NADH:ubiquinone oxidoreductase subunit 1 (chain H) (COG1005; EC 7.1.1.2): OSC7112_RS07490 (WP_015175340.1, 372 aa)
- NuoN, NADH:ubiquinone oxidoreductase subunit 2 (chain N) (COG1007; EC 7.1.1.2): OSC7112_RS25450 (WP_041622735.1, 523 aa)
- NuoM, NADH:ubiquinone oxidoreductase subunit 4 (chain M) (COG1008; EC 7.1.1.2): OSC7112_RS10225 (WP_015175828.1, 504 aa), OSC7112_RS12105 (WP_015176165.1, 576 aa), OSC7112_RS25760 (WP_015178642.1, 504 aa)
- NuoL, Membrane H+-translocase/NADH:ubiquinone oxidoreductase subunit 5 (chain L)/Multisubunit Na+/H+ antiporter, MnhA subunit (COG1009; EC 7.1.1.2): OSC7112_RS05065 (WP_041622931.1, 681 aa), OSC7112_RS10215 (WP_015175826.1, 619 aa), OSC7112_RS25770 (WP_015178644.1, 624 aa)
- NuoG, NADH dehydrogenase/NADH:ubiquinone oxidoreductase 75 kD subunit (chain G) (COG1034; EC 7.1.1.2): OSC7112_RS07190 (WP_015175284.1, 238 aa)
- NuoI, Formate hydrogenlyase subunit 6/NADH:ubiquinone oxidoreductase 23 kD subunit (chain I) (COG1143; EC 7.1.1.2): OSC7112_RS05435 (WP_015174956.1, 75 aa), OSC7112_RS07485 (WP_015175339.1, 191 aa), OSC7112_RS21965 (WP_015177966.1, 134 aa)
- NuoF, NADH:ubiquinone oxidoreductase, NADH-binding 51 kD subunit (chain F) (COG1894; EC 7.1.1.2): OSC7112_RS07185 (WP_041622975.1, 543 aa)
- NuoE, NADH:ubiquinone oxidoreductase 24 kD subunit (chain E) (COG1905; EC 7.1.1.2): OSC7112_RS07180 (WP_015175282.1, 187 aa), OSC7112_RS07185 (WP_041622975.1, 543 aa), OSC7112_RS28450 (WP_015179138.1, 220 aa)
Not found in this genome: NDUFA12 (COG3761)
